# Adap1
Organism: Rattus norvegicus (translated from human by orthology)
Identifier: A0A8I5ZRW6

Regulation collected from pathway and interaction resources:
1. A0A8I6GCP2 acts on Adap1 [HPRD, PhosphoPoint, SPIKE; PMID 11278595, 12062430]
2. Prkci (Protein kinase C iota type) acts on Adap1 [HPRD, PhosphoPoint, SPIKE; PMID 12893243, 16189514]
3. Prkcz (Protein kinase C zeta type) acts on Adap1 [HPRD, InnateDB, PhosphoPoint, SPIKE; PMID 12893243, 16189514]
4. Prkca acts on Adap1 [HPRD, InnateDB, PhosphoPoint, PhosphoSite, SIGNOR, iPTMnet; PMID 12893243]
5. Prkce acts on Adap1 [HPRD, InnateDB, PhosphoPoint, PhosphoSite, SIGNOR, iPTMnet; PMID 12893243]
6. Prkd1 (Serine/threonine-protein kinase D1) acts on Adap1 [HPRD, InnateDB, PhosphoPoint; PMID 12893243]
7. Binding partners, no direction known: Adap1 [HINT, HPRD; PMID 21057110, 12565890]; Anp32a [HPRD, SPIKE; PMID 12565890, 16713569]; Kif13b [DIP, HINT, IntAct, Wang; PMID 21057110]; Psme3 [HPRD, SPIKE; PMID 16169070, 16713569]; Sf3a3 [HPRD, SPIKE; PMID 12565890, 16189514]; Srsf2 [HPRD, SPIKE; PMID 12565890, 16713569]